Organism: Streptococcus oralis subsp. oralis. Proteins placed by automatic annotation (unreviewed entries).

Sub-pathway: D-alanine from L-alanine
Step 1 of 1: alanine racemase (EC 5.1.1.1). Genes: B7712_03035 (A0A1X1IIF0)
  L-alanine = D-alanine [RHEA:20249]

Pathway: D-alanine biosynthesis (amino-acid biosynthesis) in Streptococcus oralis subsp. oralis.
